# Protein biosynthesis > ribosome biogenesis > small ribosomal subunit (SSU) > SSU processome > pre-40S ribosomal subunit nuclear assembly > assembly factor (RRP5)

Organism: Eragrostis curvula
Source: MapMan bin assignment (PLAZA 5.0)

Genes assigned to this bin (1):
- EJB05_40253

Identifier: 17.1.3.2.1.9
Parent bin: Protein biosynthesis > ribosome biogenesis > small ribosomal subunit (SSU) > SSU processome > pre-40S ribosomal subunit nuclear assembly
